A KEGG organism pathway
Organism: Bacillus cereus biovar anthracis CI (Prokaryotes > Bacteria > Bacilli > Bacillus)
Projected from a reference pathway through KEGG orthologs, so not all of it need apply to this organism.

[Interactions and regulation (reference wiring, genes placed by orthology)]
* cheA/BACI_c10300 [cheA] activates cheY and cheV by phosphorylation.
* cheY acts indirectly on the complex of cheC/fliN1/fliN2 + fliM + fliG.
* The complex of cheC/fliN1/fliN2 + fliM + fliG acts indirectly on the complex of motA1/motA2 + motB1/motB2.
* cheR1/cheR2 activates and inhibits mcpA1' group (mcpA1', mcpA1'', cheW1, cheW2, mcpA2, mcpC, mcpA3, mcpA4, mcpA5, BACI_c11560 [mcp], BACI_c25060 [mcp], BACI_c33450 [mcp], BACI_c50500 [mcp], BACI_c50510 [mcp]) by methylation.
* mcpA1' group activates cheA/BACI_c10300 [cheA].
* cheC/fliN1/fliN2 inhibits cheY by dephosphorylation.
* D-Ribose activates rbsB.

[Genes]
* mcpA1' (BACI_c04180): methyl-accepting chemotaxis protein, N-terminal part [K03406]
* mcpA1'' (BACI_c04190): methyl-accepting chemotaxis protein, C-terminal part [K03406]
* cheW1 (BACI_c04300): methyl-accepting chemotaxis protein [K03406]
* cheW2 (BACI_c05660): methyl-accepting chemotaxis protein [K03406]
* mcpA2 (BACI_c05850): methyl-accepting chemotaxis protein [K03406]
* mcpC (BACI_c06920): methyl-accepting chemotaxis protein [K03406]
* BACI_c11560: methyl-accepting chemotaxis protein [K03406]
* mcpA3 (BACI_c19820): methyl-accepting chemotaxis protein [K03406]
* BACI_c25060: methyl-accepting chemotaxis protein [K03406]
* BACI_c33450: putative Methyl-accepting chemotaxis protein [K03406]
* mcpA4 (BACI_c50220): methyl-accepting chemotaxis protein [K03406]
* BACI_c50500: chemotaxis signal transducer [K03406]
* BACI_c50510: chemotaxis signal transducer [K03406]
* mcpA5 (BACI_c50840): methyl-accepting chemotaxis protein [K03406]
* rbsB (BACI_c06790): ribose ABC transporter, ribose-binding protein [K10439]
* BACI_c10300: sensor histidine kinase [K03407; EC 2.7.13.3]
* cheA (BACI_c16790): chemotaxis protein [K03407; EC 2.7.13.3]
* cheY (BACI_c16780): chemotaxis protein cheY [K03413]
* cheV (BACI_c17060): chemotaxis protein [K03415]
* cheR1 (BACI_c10290): chemotaxis protein methyltransferase [K00575; EC 2.1.1.80]
* cheR2 (BACI_c16830): chemotaxis protein methyltransferase [K00575; EC 2.1.1.80]
* fliG (BACI_c16960): flagellar motor protein [K02410]
* fliM (BACI_c17130): flagellar motor switch protein [K02416]
* cheC (BACI_c16800): flagellar motor switch protein [K02417]
* fliN1 (BACI_c17120): flagellar motor switch protein [K02417]
* fliN2 (BACI_c17140): flagellar motor switch protein [K02417]
* motA1 (BACI_c16760): flagellar motor protein [K02556]
* motA2 (BACI_c45050): flagellar motor protein [K02556]
* motB1 (BACI_c16770): flagellar motor protein [K02557]
* motB2 (BACI_c45040): motility protein B [K02557]

The pathway described above: Bacterial chemotaxis - Bacillus cereus biovar anthracis CI
KEGG pathway bal02030
Class: Cellular Processes > Cell motility
